ecYeastGEM (ecModels, model): Thiamine metabolism
Organism: Saccharomyces cerevisiae S288C
26 reactions and 13 genes.

1. acid phosphatase (secreted) (arm) (arm_r_0116)
   FMN + H2O -> pmet_r_0116  (extracellular)
   Genes: PHO5 or PHO11 or PHO3 or PHO12

2. acid phosphatase (secreted) (No1) (r_0116No1)
   pmet_r_0116 [extracellular] + 2.9899e-07 prot_P00635 [cytoplasm] -> phosphate [extracellular] + riboflavin [extracellular]
   Genes: PHO5

3. acid phosphatase (secreted) (No2) (r_0116No2)
   pmet_r_0116 [extracellular] + 2.9899e-07 prot_P35842 [cytoplasm] -> phosphate [extracellular] + riboflavin [extracellular]
   Genes: PHO11

4. acid phosphatase (secreted) (No3) (r_0116No3)
   pmet_r_0116 [extracellular] + 2.9899e-07 prot_P24031 [cytoplasm] -> phosphate [extracellular] + riboflavin [extracellular]
   Genes: PHO3

5. acid phosphatase (secreted) (No4) (r_0116No4)
   pmet_r_0116 [extracellular] + 2.9899e-07 prot_P38693 [cytoplasm] -> phosphate [extracellular] + riboflavin [extracellular]
   Genes: PHO12

6. adenylate kinase (arm) (arm_r_0148)
   AMP + ATP -> pmet_r_0148  (cytoplasm)
   Genes: FAP7 or ADK1

7. adenylate kinase (No1) (r_0148No1)
   pmet_r_0148 + 5.5556e-06 prot_Q12055 -> 2 ADP  (cytoplasm)
   Genes: FAP7

8. adenylate kinase (No2) (r_0148No2)
   pmet_r_0148 + 5.5556e-06 prot_P07170 -> 2 ADP  (cytoplasm)
   Genes: ADK1

9. adenylate kinase (No1) (r_0149No1)
   AMP [mitochondrion] + ATP [mitochondrion] + 2.3742e-06 prot_P26364 [cytoplasm] -> 2 ADP [mitochondrion]
   Genes: ADK2

10. adenylate kinase (GTP) (No1) (r_0150No1)
   AMP [mitochondrion] + GTP [mitochondrion] + 2.3742e-06 prot_P26364 [cytoplasm] -> ADP [mitochondrion] + GDP [mitochondrion]
   Genes: ADK2

11. alkaline phosphatase (dihydroneopterin) (No1) (r_0188No1)
   7,8-dihydroneopterin 3'-triphosphate + 3 H2O + 2.3511e-06 prot_P11491 -> 7,8-dihydroneopterin + 2 H+ + 3 phosphate  (cytoplasm)
   Genes: PHO8

12. hydroxyethylthiazole kinase (No1) (r_0556No1)
   5-(2-hydroxyethyl)-4-methylthiazole + ATP + 6.6908e-05 prot_P41835 -> 4-methyl-5-(2-phosphonooxyethyl)thiazole + ADP + H+  (cytoplasm)
   Genes: THI6

13. thiamine-phosphate diphosphorylase (No1) (r_1036No1)
   4-amino-2-methyl-5-diphosphomethylpyrimidine + 4-methyl-5-(2-phosphonooxyethyl)thiazole + H+ + 6.6908e-05 prot_P41835 -> diphosphate + TMP  (cytoplasm)
   Genes: THI6

14. hydroxymethylpyrimidine kinase (ATP) (arm) (arm_r_0561)
   4-amino-5-hydroxymethyl-2-methylpyrimidine + ATP -> pmet_r_0561  (cytoplasm)
   Genes: THI20 or THI21 or THI22

15. hydroxymethylpyrimidine kinase (ATP) (No1) (r_0561No1)
   pmet_r_0561 + 0.00064599 prot_Q08224 -> 4-amino-2-methyl-5-phosphomethylpyrimidine + ADP + H+  (cytoplasm)
   Genes: THI20

16. phosphomethylpyrimidine kinase (arm) (arm_r_0903)
   4-amino-2-methyl-5-phosphomethylpyrimidine + ATP -> pmet_r_0903  (cytoplasm)
   Genes: THI20 or THI21 or THI22

17. phosphomethylpyrimidine kinase (No1) (r_0903No1)
   0.00064599 prot_Q08224 + pmet_r_0903 -> 4-amino-2-methyl-5-diphosphomethylpyrimidine + ADP  (cytoplasm)
   Genes: THI20

18. phosphomethylpyrimidine kinase (No2) (r_0903No2)
   0.00064599 prot_Q08975 + pmet_r_0903 -> 4-amino-2-methyl-5-diphosphomethylpyrimidine + ADP  (cytoplasm)
   Genes: THI21

19. phosphomethylpyrimidine kinase (No3) (r_0903No3)
   0.00064599 prot_Q06490 + pmet_r_0903 -> 4-amino-2-methyl-5-diphosphomethylpyrimidine + ADP  (cytoplasm)
   Genes: THI22

20. hydroxymethylpyrimidine kinase (ATP) (No2) (r_0561No2)
   pmet_r_0561 + 0.00064599 prot_Q08975 -> 4-amino-2-methyl-5-phosphomethylpyrimidine + ADP + H+  (cytoplasm)
   Genes: THI21

21. hydroxymethylpyrimidine kinase (ATP) (No3) (r_0561No3)
   pmet_r_0561 + 0.00064599 prot_Q06490 -> 4-amino-2-methyl-5-phosphomethylpyrimidine + ADP + H+  (cytoplasm)
   Genes: THI22

22. thiamin diphosphatase (No1) (r_1032No1)
   2 H2O [extracellular] + TDP [extracellular] + 4.0258e-06 prot_P24031 [cytoplasm] -> H+ [extracellular] + 2 phosphate [extracellular] + thiamine [extracellular]
   Genes: PHO3

23. thiamin phosphatase (No1) (r_1033No1)
   H2O [extracellular] + TMP [extracellular] + 2.9899e-07 prot_P24031 [cytoplasm] -> phosphate [extracellular] + thiamine [extracellular]
   Genes: PHO3

24. thiamine diphosphokinase (No1) (r_1034No1)
   ATP + thiamine + 0.0040258 prot_P35202 -> AMP + H+ + TDP  (cytoplasm)
   Genes: THI80

25. thiamine-diphosphate kinase (No1) (r_1035No1)
   ATP + TDP + 0.0040258 prot_P35202 -> ADP + thiamine(1+) triphosphate(4-)  (cytoplasm)
   Genes: THI80

26. adenylate kinase (GTP) (reversible) (No1) (r_0150_REVNo1)
   ADP [mitochondrion] + GDP [mitochondrion] + 2.3742e-06 prot_P26364 [cytoplasm] -> AMP [mitochondrion] + GTP [mitochondrion]
   Genes: ADK2